Thiamine diphosphate biosynthesis in Thioflexithrix psekupsensis

Class: Cofactor biosynthesis. Proteins placed by automatic annotation (unreviewed entries).

Sub-pathway: thiamine phosphate from 4-amino-2-methyl-5-diphosphomethylpyrimidine and 4-methyl-5-(2-phosphoethyl)-thiazole
Step 1 of 1: thiamine phosphate synthase (EC 2.5.1.3). Genes: thiE (TPSD3_05815, A0A251X8K2)
  4-methyl-5-(2-phosphooxyethyl)-thiazole + 4-amino-2-methyl-5-(diphosphooxymethyl)pyrimidine + H(+) = thiamine phosphate + diphosphate [RHEA:22328]
  2-[(2R,5Z)-2-carboxy-4-methylthiazol-5(2H)-ylidene]ethyl phosphate + 4-amino-2-methyl-5-(diphosphooxymethyl)pyrimidine + 2 H(+) = thiamine phosphate + CO2 + diphosphate [RHEA:47844]
  2-(2-carboxy-4-methylthiazol-5-yl)ethyl phosphate + 4-amino-2-methyl-5-(diphosphooxymethyl)pyrimidine + 2 H(+) = thiamine phosphate + CO2 + diphosphate [RHEA:47848]

Sub-pathway: thiamine diphosphate from thiamine phosphate
Step 1 of 1: thiamine-phosphate kinase (EC 2.7.4.16). Genes: thiL (TPSD3_02455, A0A251XAL6)
  thiamine phosphate + ATP = thiamine diphosphate + ADP [RHEA:15913]

Not placed at a step:
Member: phosphomethylpyrimidine synthase (EC 4.1.99.17). Genes: thiC (TPSD3_11560, A0A251X716)
  5-amino-1-(5-phospho-beta-D-ribosyl)imidazole + S-adenosyl-L-methionine = 4-amino-2-methyl-5-(phosphooxymethyl)pyrimidine + CO + 5'-deoxyadenosine + formate + L-methionine + 3 H(+) [RHEA:24840]
Member: thiazole synthase (EC 2.8.1.10). Genes: thiG (TPSD3_06240, A0A251X791)
  [ThiS sulfur-carrier protein]-C-terminal-Gly-aminoethanethioate + 2-iminoacetate + 1-deoxy-D-xylulose 5-phosphate = [ThiS sulfur-carrier protein]-C-terminal Gly-Gly + 2-[(2R,5Z)-2-carboxy-4-methylthiazol-5(2H)-ylidene]ethyl phosphate + 2 H2O + H(+) [RHEA:26297]
Other members. Genes: TPSD3_06650 (A0A251X7P0)
